Coenzyme A biosynthesis in Bradymonas sediminis

Class: Cofactor biosynthesis. Proteins placed by automatic annotation (unreviewed entries).

Sub-pathway: CoA from (R)-pantothenate
Step 1 of 5: pantothenate kinase (EC 2.7.1.33). Genes: coaX (DN745_11780, A0A2Z4FLX1)
  (R)-pantothenate + ATP = (R)-4'-phosphopantothenate + ADP + H(+) [RHEA:16373]
Step 3 of 5: phosphopantothenoylcysteine decarboxylase (EC 4.1.1.36); phosphopantothenate--cysteine ligase (CTP) (EC 6.3.2.5). Genes: coaBC (DN745_01630, A0A2Z4FGJ5)
  N-[(R)-4-phosphopantothenoyl]-L-cysteine + H(+) = (R)-4'-phosphopantetheine + CO2 [RHEA:16793]
  (R)-4'-phosphopantothenate + L-cysteine + CTP = N-[(R)-4-phosphopantothenoyl]-L-cysteine + CMP + diphosphate + H(+) [RHEA:19397]
Step 4 of 5: pantetheine-phosphate adenylyltransferase (EC 2.7.7.3). Genes: coaD (DN745_00305, A0A2Z4FGM5)
  (R)-4'-phosphopantetheine + ATP + H(+) = 3'-dephospho-CoA + diphosphate [RHEA:19801]
Step 5 of 5: dephospho-CoA kinase (EC 2.7.1.24). Genes: coaE (DN745_07585, A0A2Z4FQZ8)
  3'-dephospho-CoA + ATP = ADP + CoA + H(+) [RHEA:18245]
